One subsystem of 1870987.3 (emmamglass/ProbioticsAndWomensHealth), a genome-scale metabolic model of Collinsella vaginalis: 12 reactions and 14 genes.
The model file names no subsystems; reactions are grouped by the subsystem or pathway that their identifiers have in BiGG, VMH, KEGG or MetaCyc, so a group may be only a fragment of its pathway.
The model names genes by KEGG entries, such as trs:Terro_2940. These are probably homologs, not this organism's own genes.

- alpha-L-Arabinose <-> L-Ribulose in the cytosol. L-Arabinose aldose-ketose-isomerase (EC 5.3.1.4), encoded by trs:Terro_2940.
- L-Lyxulose <-> L-Lyxose in the cytosol. L-Lyxose Aldose-Ketose-Isomerase (EC 5.3.1.-), encoded by srat:FY406_01160.
- D-Mannonate -> H2O + 2-keto-3-deoxygluconate in the cytosol. D-mannonate hydro-lyase (EC 4.2.1.8), encoded by ega:AL523_01140 or cgo:Corgl_0554.
- 2-keto-3-deoxygluconate + NAD <-> 2,5-Diketo-3-deoxy-D-gluconate + NADH + H+ in the cytosol. 2-Dehydro-3-deoxy-D-gluconate:NAD+ 5-oxidoreductase (EC 1.1.1.125, 1.1.1.127), encoded by marr:BKP56_10890 or shi:Shel_24960.
- beta-D-Glucuronic acid <-> D-Fructuronate in the cytosol. D-glucuronate aldose-ketose-isomerase (EC 5.3.1.12), encoded by caer:CSV91_09350.
- D-Mannonate + NAD <-> NADH + H+ + D-Fructuronate in the cytosol. D-Mannonate:NAD+ 5-oxidoreductase (EC 1.1.1.57), encoded by cgo:Corgl_0553.
- galacturonate <-> D-Tagaturonate in the cytosol. D-Galacturonate aldose-ketose-isomerase (EC 5.3.1.12), encoded by caer:CSV91_09350.
- NAD + D-Altronate <-> NADH + H+ + D-Tagaturonate in the cytosol. D-Altronate:NAD+ 3-oxidoreductase (EC 1.1.1.58), encoded by caer:CSV91_09355 or sbu:SpiBuddy_3010.
- UTP + Glucose-1-phosphate <-> UDP-glucose + PPi in the cytosol. GALU (EC 2.7.7.9), encoded by caer:CSV91_05340.
- D-Altronate -> H2O + 2-keto-3-deoxygluconate in the cytosol. D-Altronate Hydro-Lyase (2-Dehydro-3-Deoxy-D-Gluconate-Forming) (EC 4.2.1.7), encoded by caer:CSV91_09360.
- Xylitol + NAD <-> D-Lyxulose + NADH + H+ in the cytosol. 2,3-cis-polyol(DPN) dehydrogenase (C3-5) (EC 1.1.1.9), encoded by arf:AR1Y2_3278.
- beta-D-Xylose + NADP <-> D-Xylonolactone + NADPH + H+ in the cytosol. D-xylose:NADP+ 1-oxidoreductase (EC 1.1.1.179), encoded by ppy:PPE_00921.

Genes: trs:Terro_2940, srat:FY406_01160, marr:BKP56_10890, shi:Shel_24960, ega:AL523_01140, cgo:Corgl_0554, caer:CSV91_09350, caer:CSV91_05340, caer:CSV91_09360, arf:AR1Y2_3278, ppy:PPE_00921, caer:CSV91_09355, sbu:SpiBuddy_3010, cgo:Corgl_0553

Subsystem: Pentose and glucuronate interconversions